3-deoxy-D-manno-octulosonate biosynthesis in Pseudomonas asplenii

Class: Carbohydrate biosynthesis. Proteins placed by automatic annotation (unreviewed entries).

Sub-pathway: 3-deoxy-D-manno-octulosonate from D-ribulose 5-phosphate
Step 2 of 3: 3-deoxy-8-phosphooctulonate synthase (EC 2.5.1.55). Genes: kdsA (PF66_00545, A0A0N0E5R5), kdsA (SAMN05216598_0206, A0A1H1NMU3)
  D-arabinose 5-phosphate + phosphoenolpyruvate + H2O = 3-deoxy-alpha-D-manno-2-octulosonate-8-phosphate + phosphate [RHEA:14053]
